# Valine, leucine and isoleucine biosynthesis - Methanogenic archaeon ISO4-H5
KEGG pathway marc00290
Organism: Methanogenic archaeon ISO4-H5 (Prokaryotes > Archaea > Thermoplasmatota > unclassified Thermoplasmata)
Genes are placed on KEGG's reference pathway by orthology. The organism may not use every step.
Class: Metabolism > Amino acid metabolism

## Valine/isoleucine biosynthesis, pyruvate => valine / 2-oxobutanoate => isoleucine (module M00019, complete in this genome)
1. Pyruvate => (S)-2-Acetolactate. (S)-2-Acetolactate + CO2 <=> 2 Pyruvate (R00226, EC 2.2.1.6). Catalysed by acetolactate synthase I/II/III large subunit: AR505_0152, AR505_0153, AR505_0542; acetolactate synthase I/III small subunit: AR505_1768.
2. (S)-2-Acetolactate <=> 3-Hydroxy-3-methyl-2-oxobutanoic acid (R05071, EC 1.1.1.86). Catalysed by ketol-acid reductoisomerase: AR505_0150.
3. 3-Hydroxy-3-methyl-2-oxobutanoic acid <=> (R)-2,3-Dihydroxy-3-methylbutanoate. (R)-2,3-Dihydroxy-3-methylbutanoate + NADP+ <=> 3-Hydroxy-3-methyl-2-oxobutanoic acid + NADPH + H+ (R04440, EC 1.1.1.86). Catalysed by ketol-acid reductoisomerase: AR505_0150.
  Alternative to steps 2-3: (S)-2-Acetolactate => (R)-2,3-Dihydroxy-3-methylbutanoate. (R)-2,3-Dihydroxy-3-methylbutanoate + NADP+ <=> (S)-2-Acetolactate + NADPH + H+ (R04439, EC 1.1.1.86). Catalysed by ketol-acid reductoisomerase: AR505_0150.
4. (R)-2,3-Dihydroxy-3-methylbutanoate => 3-Methyl-2-oxobutanoic acid. (R)-2,3-Dihydroxy-3-methylbutanoate <=> 3-Methyl-2-oxobutanoic acid + H2O (R04441, EC 4.2.1.9). Catalysed by dihydroxy-acid dehydratase: AR505_1452.
5. 3-Methyl-2-oxobutanoic acid => L-Valine. L-Valine + 2-Oxoglutarate <=> 3-Methyl-2-oxobutanoic acid + L-Glutamate (R01214, EC 2.6.1.42). Catalysed by branched-chain amino acid aminotransferase: AR505_1767.
6. New starting compound: 2-Oxobutanoate => (S)-2-Aceto-2-hydroxybutanoate. Pyruvate + 2-Oxobutanoate <=> (S)-2-Aceto-2-hydroxybutanoate + CO2 (R08648, EC 2.2.1.6). Catalysed by acetolactate synthase I/II/III large subunit: AR505_0152, AR505_0153, AR505_0542; acetolactate synthase I/III small subunit: AR505_1768.
7. (S)-2-Aceto-2-hydroxybutanoate <=> (R)-3-Hydroxy-3-methyl-2-oxopentanoate (R05069, EC 1.1.1.86). Catalysed by ketol-acid reductoisomerase: AR505_0150.
8. (R)-3-Hydroxy-3-methyl-2-oxopentanoate <=> (R)-2,3-Dihydroxy-3-methylpentanoate. (R)-2,3-Dihydroxy-3-methylpentanoate + NADP+ <=> (R)-3-Hydroxy-3-methyl-2-oxopentanoate + NADPH + H+ (R05068, EC 1.1.1.86). Catalysed by ketol-acid reductoisomerase: AR505_0150.
9. (R)-2,3-Dihydroxy-3-methylpentanoate => (S)-3-Methyl-2-oxopentanoic acid. (R)-2,3-Dihydroxy-3-methylpentanoate <=> (S)-3-Methyl-2-oxopentanoic acid + H2O (R05070, EC 4.2.1.9). Catalysed by dihydroxy-acid dehydratase: AR505_1452.
10. (S)-3-Methyl-2-oxopentanoic acid => L-Isoleucine. L-Isoleucine + 2-Oxoglutarate <=> (S)-3-Methyl-2-oxopentanoic acid + L-Glutamate (R02199, EC 2.6.1.42). Catalysed by branched-chain amino acid aminotransferase: AR505_1767.

## Leucine biosynthesis, 2-oxoisovalerate => 2-oxoisocaproate (module M00432, complete in this genome)
1. 3-Methyl-2-oxobutanoic acid + Acetyl-CoA => alpha-Isopropylmalate. alpha-Isopropylmalate + CoA <=> Acetyl-CoA + 3-Methyl-2-oxobutanoic acid + H2O (R01213, EC 2.3.3.13). Catalysed by 2-isopropylmalate synthase: AR505_0631.
2. alpha-Isopropylmalate <=> (2R,3S)-3-Isopropylmalate. alpha-Isopropylmalate <=> 2-Isopropylmaleate + H2O (R03968, EC 4.2.1.33). Catalysed by 3-isopropylmalate/(R)-2-methylmalate dehydratase large subunit: AR505_0632; 3-isopropylmalate/(R)-2-methylmalate dehydratase small subunit: AR505_0633. Then: (2R,3S)-3-Isopropylmalate <=> 2-Isopropylmaleate + H2O (R04001, EC 4.2.1.33). Catalysed by 3-isopropylmalate/(R)-2-methylmalate dehydratase large subunit: AR505_0632; 3-isopropylmalate/(R)-2-methylmalate dehydratase small subunit: AR505_0633.
3. (2R,3S)-3-Isopropylmalate => 4-Methyl-2-oxopentanoate. (2R,3S)-3-Isopropylmalate + NAD+ <=> (2S)-2-Isopropyl-3-oxosuccinate + NADH + H+ (R04426, EC 1.1.1.85). Catalysed by 3-isopropylmalate dehydrogenase: AR505_0634. Then: 4-Methyl-2-oxopentanoate + CO2 <=> (2S)-2-Isopropyl-3-oxosuccinate (R01652). Non-enzymatic.

## Isoleucine biosynthesis, pyruvate => 2-oxobutanoate (module M00535, partly present)
1. Pyruvate => (R)-2-Methylmalate. Reaction R07399. No gene is listed for this step.
2. (R)-2-Methylmalate => 2-Methylmaleate. (R)-2-Methylmalate <=> 2-Methylmaleate + H2O (R03896, EC 4.2.1.35). Catalysed by 3-isopropylmalate/(R)-2-methylmalate dehydratase large subunit: AR505_0632; 3-isopropylmalate/(R)-2-methylmalate dehydratase small subunit: AR505_0633.
3. 2-Methylmaleate => D-erythro-3-Methylmalate. 2-Methylmaleate + H2O <=> D-erythro-3-Methylmalate (R03898, EC 4.2.1.35). Catalysed by 3-isopropylmalate/(R)-2-methylmalate dehydratase large subunit: AR505_0632; 3-isopropylmalate/(R)-2-methylmalate dehydratase small subunit: AR505_0633.
4. D-erythro-3-Methylmalate => 2-Oxobutanoate. 2-Oxobutanoate + CO2 + NADH + H+ <=> D-erythro-3-Methylmalate + NAD+ (R00994, EC 1.1.1.85). Catalysed by 3-isopropylmalate dehydrogenase: AR505_0634.

## Further reactions
  L-Leucine <=> 4-Methyl-2-oxopentanoate. L-Leucine + 2-Oxoglutarate <=> 4-Methyl-2-oxopentanoate + L-Glutamate (R01090, EC 2.6.1.42). Catalysed by branched-chain amino acid aminotransferase: AR505_1767.

## Other genes on the map
  AR505_1199: alanine aminotransferase [K28204; EC 2.6.1.-]

## Modules complete in this genome
  Valine/isoleucine biosynthesis, pyruvate => valine / 2-oxobutanoate => isoleucine (M00019)
  Leucine biosynthesis, 2-oxoisovalerate => 2-oxoisocaproate (M00432)
